# Protein modification > phosphorylation > protein kinase (VPS15)

Organism: Chlamydomonas reinhardtii
Source: MapMan bin assignment (PLAZA 5.0)

Genes assigned to this bin (1):
- CHLRE_06g290500v5 (uncharacterized protein)

Identifier: 18.4.18
Parent bin: Protein modification > phosphorylation
